Isoprenoid biosynthesis in Chroococcidiopsis thermalis PCC 7203

Genome GCF_000317125.1 (Cyanobacteriota); 11 of 18 orthologous groups present.

- GpsA, Glycerol-3-phosphate dehydrogenase (COG0240; EC 1.1.1.94): CHRO_RS01245 (WP_015152357.1, 324 aa)
- DAK1, Dihydroxyacetone kinase (COG2376; EC 2.7.1.29;EC 2.7.1.121): CHRO_RS27515 (WP_015157497.1, 208 aa), CHRO_RS27520 (WP_015157498.1, 355 aa)
- GldA, Glycerol dehydrogenase (COG0371; EC 1.1.1.6): CHRO_RS06380 (WP_015153369.1, 378 aa)
- LldD, Isopentenyl-diphosphate delta-isomerase (COG1304; EC 5.3.3.2): CHRO_RS00205 (WP_015152151.1, 363 aa), CHRO_RS07870 (WP_015153673.1, 349 aa), CHRO_RS11970 (WP_015154476.1, 387 aa)
- Dxr, 1-deoxy-D-xylulose 5-phosphate reductoisomerase (COG0743; EC 1.1.1.267): CHRO_RS23040 (WP_245570504.1, 378 aa)
- IspA, Geranylgeranyl pyrophosphate synthase (COG0142; EC 2.5.1.10): CHRO_RS03200 (WP_015152743.1, 323 aa), CHRO_RS06845 (WP_015153462.1, 308 aa)
- IspD, 2-C-methyl-D-erythritol 4-phosphate cytidylyltransferase (COG1211; EC 2.7.7.60): CHRO_RS06985 (WP_015153491.1, 252 aa)
- IspE, 4-diphosphocytidyl-2-C-methyl-D-erythritol 2-phosphate synthase (COG1947; EC 2.7.1.148): CHRO_RS17015 (WP_015155475.1, 313 aa)
- IspF, 2-C-methyl-D-erythritol 2,4-cyclodiphosphate synthase (COG0245; EC 4.6.1.12): CHRO_RS10415 (WP_015154169.1, 159 aa)
- IspG, 4-hydroxy-3-methylbut-2-enyl diphosphate synthase IspG/GcpE (COG0821; EC 1.17.7.1;EC 1.17.7.3): CHRO_RS02960 (WP_015152693.1, 408 aa)
- IspH, 4-Hydroxy-3-methylbut-2-enyl diphosphate reductase IspH (COG0761; EC 1.17.7.4): CHRO_RS16970 (WP_041462512.1, 397 aa)
Not found in this genome: GlpA (COG0578), PksG (COG3425), HMG1 (COG1257), ERG12 (COG1577), ERG8 (COG3890), MVD1 (COG3407), Idi (COG1443)
